UDP-alpha-D-glucuronate biosynthesis in Spheniscus mendiculus

Class: Nucleotide-sugar biosynthesis. Proteins placed by automatic annotation (unreviewed entries).

Sub-pathway: UDP-alpha-D-glucuronate from UDP-alpha-D-glucose
Step 1 of 1: UDP-glucose 6-dehydrogenase (EC 1.1.1.22). Genes: UGDH (FQV24_0003259, A0A8J4IKR7)
  UDP-alpha-D-glucose + 2 NAD(+) + H2O = UDP-alpha-D-glucuronate + 2 NADH + 3 H(+) [RHEA:23596]
